# Photosynthesis > photophosphorylation > photosystem II > PS-II complex > component PsbZ

Organism: Medicago truncatula
Source: MapMan bin assignment (PLAZA 5.0)

Genes assigned to this bin (1):
- Medtr8g056780

Identifier: 1.1.1.2.14
Parent bin: Photosynthesis > photophosphorylation > photosystem II > PS-II complex
